Sec pathway in Thermoplasmatales archaeon BRNA1

Genome GCA_000350305.1 (Thermoplasmatota); 4 of 9 orthologous groups present.

- SecY, Preprotein translocase subunit SecY (COG0201): TALC_01311 (AGI48293.1, 512 aa)
- Srp, Signal recognition particle GTPase Srp/Ffh (COG0541): TALC_00918 (AGI47913.1, 454 aa)
- FtsY, Signal recognition particle GTPase FtsY (COG0552): TALC_01572 (AGI48538.1, 374 aa)
- Oxa1, Archaeal membrane insertase Oxa1/YidC (COG1422): TALC_01310 (AGI48292.1, 232 aa)
Not found in this genome: SecA (COG0653), SecB (COG1952), SecE (COG0690), SecG (COG1314), YidC (COG0706)
